Organism: Mycoplasma mycoides subsp. mycoides SC str. PG1. Proteins placed by automatic annotation (unreviewed entries).

Sub-pathway: AMP from IMP
Step 2 of 2: adenylosuccinate lyase (EC 4.3.2.2). Genes: purB (MSC_0849, Q6MSC8)
  N(6)-(1,2-dicarboxyethyl)-AMP = fumarate + AMP [RHEA:16853]
  (2S)-2-[5-amino-1-(5-phospho-beta-D-ribosyl)imidazole-4-carboxamido]succinate = 5-amino-1-(5-phospho-beta-D-ribosyl)imidazole-4-carboxamide + fumarate [RHEA:23920]

Pathway: AMP biosynthesis via de novo pathway (purine metabolism) in Mycoplasma mycoides subsp. mycoides SC str. PG1.
